Organism: Streptomyces rubrolavendulae. Proteins placed by automatic annotation (unreviewed entries).

Sub-pathway: iminoaspartate from L-aspartate (oxidase route)
Step 1 of 1: L-aspartate oxidase (EC 1.4.3.16). Genes: nadB (A4G23_03124, A0A1D8G498)
  L-aspartate + O2 = iminosuccinate + H2O2 [RHEA:25876]

Sub-pathway: nicotinate D-ribonucleotide from nicotinate
Step 1 of 1: nicotinate phosphoribosyltransferase (EC 6.3.4.21). Genes: pncB1 (A4G23_01937, A0A1D8G0W7), pncB2 (A4G23_05171, A0A1D8G9Z5)
  5-phospho-alpha-D-ribose 1-diphosphate + nicotinate + ATP + H2O = nicotinate beta-D-ribonucleotide + ADP + phosphate + diphosphate [RHEA:36163]

Sub-pathway: quinolinate from L-kynurenine
Step 2 of 3: kynureninase (EC 3.7.1.3). Genes: kynU (A4G23_02956, A0A1D8G3R4)
  L-kynurenine + H2O = anthranilate + L-alanine + H(+) [RHEA:16813]
  3-hydroxy-L-kynurenine + H2O = 3-hydroxyanthranilate + L-alanine + H(+) [RHEA:25143]

Sub-pathway: quinolinate from iminoaspartate
Step 1 of 1: quinolinate synthase (EC 2.5.1.72). Genes: nadA (A4G23_01346, A0A1D8FZA7)
  iminosuccinate + dihydroxyacetone phosphate = quinolinate + phosphate + 2 H2O + H(+) [RHEA:25888]

Sub-pathway: nicotinate D-ribonucleotide from quinolinate
Step 1 of 1: nicotinate-nucleotide diphosphorylase (carboxylating) (EC 2.4.2.19). Genes: nadC (A4G23_03125, A0A1D8G476)
  nicotinate beta-D-ribonucleotide + CO2 + diphosphate = quinolinate + 5-phospho-alpha-D-ribose 1-diphosphate + 2 H(+) [RHEA:12733]

Sub-pathway: deamido-NAD(+) from nicotinate D-ribonucleotide
Step 1 of 1: nicotinate-nucleotide adenylyltransferase (EC 2.7.7.18). Genes: nadD (A4G23_01649, A0A1D8G043)
  nicotinate beta-D-ribonucleotide + ATP + H(+) = deamido-NAD(+) + diphosphate [RHEA:22860]

Sub-pathway: NAD(+) from deamido-NAD(+) (L-Gln route)
Step 1 of 1: NAD(+) synthase (glutamine-hydrolyzing) (EC 6.3.5.1). Genes: nadE_1 (A4G23_01414, A0A1D8FZF7)
  deamido-NAD(+) + L-glutamine + ATP + H2O = L-glutamate + AMP + diphosphate + NAD(+) + H(+) [RHEA:24384]

Sub-pathway: NAD(+) from deamido-NAD(+) (ammonia route)
Step 1 of 1: NAD(+) synthase (EC 6.3.1.5). Genes: nadE_2 (A4G23_05345, A0A1D8GAF7)
  deamido-NAD(+) + NH4(+) + ATP = AMP + diphosphate + NAD(+) + H(+) [RHEA:21188]

Pathway: NAD(+) biosynthesis (cofactor biosynthesis) in Streptomyces rubrolavendulae.
